AGORA2 Propionibacterium freudenreichii ERR2221306: Pentose phosphate pathway
Organism: Propionibacterium freudenreichii ERR2221306
20 reactions and 25 genes.
Reactions are grouped by the subsystem they have in other AGORA2 strains.

reaction | equation | compartment | EC | gene rule | PMID
DRBK: Deoxyribokinase | ATP + 2-deoxy-D-ribose => 2-deoxy-D-ribose 5-phosphate(2-) + ADP + H+ | cytoplasm | 2.7.1.15 | ERR2221306.contigs.RAST.CDS.864 | -
EDA_R: 2-dehydro-3-deoxy-D-gluconate-6-phosphate | 2-Dehydro-3-deoxy-D-gluconate 6-phosphate <=> Glyceraldehyde 3-phosphate + Pyruvate | cytoplasm | 4.1.2.14 | ERR2221306.contigs.RAST.CDS.1054 and ERR2221306.contigs.RAST.CDS.1054 | -
TALA: Transaldolase | Glyceraldehyde 3-phosphate + Sedoheptulose 7-phosphate <=> D-Erythrose 4-phosphate + D-Fructose 6-phosphate | cytoplasm | 2.2.1.2 | ERR2221306.contigs.RAST.CDS.2059 or ERR2221306.contigs.RAST.CDS.2183 | -
FBA3: Sedoheptulose 1,7-bisphosphate D-glyceraldehyde-3-phosphate-lyase | Sedoheptulose 1,7-bisphosphate <=> Dihydroxyacetone phosphate + D-Erythrose 4-phosphate | cytoplasm | 4.1.2.13 | ERR2221306.contigs.RAST.CDS.2048 or ERR2221306.contigs.RAST.CDS.1255 | -
TKT2: Transketolase | D-Erythrose 4-phosphate + D-xylulose 5-phosphate(2-) <=> D-Fructose 6-phosphate + Glyceraldehyde 3-phosphate | cytoplasm | 2.2.1.1 | ERR2221306.contigs.RAST.CDS.1619 | -
TKT1: Transketolase | alpha-D-Ribose 5-phosphate + D-xylulose 5-phosphate(2-) <=> Glyceraldehyde 3-phosphate + Sedoheptulose 7-phosphate | cytoplasm | 2.2.1.1 | ERR2221306.contigs.RAST.CDS.1619 | -
PFK_3: ATPSedoheptulose 7-phosphate 1-phosphotransferase | ATP + Sedoheptulose 7-phosphate => ADP + H+ + Sedoheptulose 1,7-bisphosphate | cytoplasm | 2.7.1.11 | ERR2221306.contigs.RAST.CDS.160 | -
G6PBDH: beta-D-Glucose-6-phosphateNADP+ 1-oxoreductase | beta-D-glucose 6-phosphate + NADP+ <=> 6-phospho-D-glucono-1,5-lactone + H+ + NADPH | cytoplasm | 1.1.1.49 | ERR2221306.contigs.RAST.CDS.1899 | -
G6PDH2r: Glucose 6-Phosphate Dehydrogenase | D-Glucose 6-phosphate + NADP+ <=> 6-phospho-D-glucono-1,5-lactone + H+ + NADPH | cytoplasm | 1.1.1.363, 1.1.1.49 | ERR2221306.contigs.RAST.CDS.1899 | -
PGL: 6-Phosphogluconolactonase | 6-phospho-D-glucono-1,5-lactone + H2O => 6-Phospho-D-gluconate + H+ | cytoplasm | 3.1.1.31 | ERR2221306.contigs.RAST.CDS.1897 | -
GND: Phosphogluconate Dehydrogenase | 6-Phospho-D-gluconate + NADP+ => CO2 + NADPH + D-ribulose 5-phosphate(2-) | cytoplasm | 1.1.1.351, 1.1.1.44 | ERR2221306.contigs.RAST.CDS.183 or ERR2221306.contigs.RAST.CDS.460 | -
RPE: Ribulose 5-Phosphate 3-Epimerase | D-ribulose 5-phosphate(2-) <=> D-xylulose 5-phosphate(2-) | cytoplasm | 5.1.3.1 | ERR2221306.contigs.RAST.CDS.2318 | -
XU5PG3PL: D-Xylulose 5-phosphate D-glyceraldehyde-3-phosphate-lyase | phosphate + D-xylulose 5-phosphate(2-) => Acetyl phosphate + Glyceraldehyde 3-phosphate + H2O | cytoplasm | 4.1.2.22 | ERR2221306.contigs.RAST.CDS.1328 | -
RPI: Ribose-5-Phosphate Isomerase | alpha-D-Ribose 5-phosphate <=> D-ribulose 5-phosphate(2-) | cytoplasm | 5.3.1.6 | ERR2221306.contigs.RAST.CDS.1599 or ERR2221306.contigs.RAST.CDS.1613 or ERR2221306.contigs.RAST.CDS.755 | -
GND2: phosphogluconate dehydrogenase, NAD-dependent | 6-Phospho-D-gluconate + NAD+ => CO2 + NADH + D-ribulose 5-phosphate(2-) | cytoplasm | - | ERR2221306.contigs.RAST.CDS.183 or ERR2221306.contigs.RAST.CDS.460 | -
RBK: Ribokinase | ATP + D-ribose => ADP + H+ + alpha-D-Ribose 5-phosphate | cytoplasm | 2.7.1.15 | ERR2221306.contigs.RAST.CDS.864 | -
PRPPS: Phosphoribosylpyrophosphate Synthetase | ATP + alpha-D-Ribose 5-phosphate <=> AMP + H+ + 5-Phospho-alpha-D-ribose 1-diphosphate | cytoplasm | 2.7.6.1 | ERR2221306.contigs.RAST.CDS.988 or ERR2221306.contigs.RAST.CDS.1629 | -
RBK_D: D-Ribulokinase | ATP + D-ribulose => ADP + H+ + D-ribulose 5-phosphate(2-) | cytoplasm | 2.7.1.47 | ERR2221306.contigs.RAST.CDS.1487 or ERR2221306.contigs.RAST.CDS.1488 or ERR2221306.contigs.RAST.CDS.1616 or ERR2221306.contigs.RAST.CDS.1486 or ERR2221306.contigs.RAST.CDS.1618 | -
RBK_L1: L-ribulokinase (L-ribulose) | ATP + L-Ribulose => ADP + H+ + L-Ribulose 5-phosphate | cytoplasm | 2.7.1.16 | ERR2221306.contigs.RAST.CDS.1616 or ERR2221306.contigs.RAST.CDS.1488 or ERR2221306.contigs.RAST.CDS.1487 or ERR2221306.contigs.RAST.CDS.1618 or ERR2221306.contigs.RAST.CDS.1486 | -
XYLK: Xylulokinase | ATP + D-xylulose => ADP + H+ + D-xylulose 5-phosphate(2-) | cytoplasm | 2.7.1.17 | ERR2221306.contigs.RAST.CDS.896 | -